Organism: Brassica oleracea
Source: MapMan bin assignment (PLAZA 5.0)

Component RanBPM/GID1 (4):
BolC3t15761H, BolC6t36252H, BolC5t32471H, BolC3t15755H

Ligase component GID2 (3):
BolC3t12996H, BolC3t20139H, BolC1t00126H

Component GID3 (3):
BolC3t15385H, BolC4t26431H, BolC4t28701H

Component GID4/GID10 (1):
BolC4t28116H

Component GID5 (2):
BolC3t21309H, BolC6t35762H

Deubiquitinase component (2):
BolC3t17413H, BolC5t33082H

Component GID7 (7):
BolC2t12359H, BolC3t12975H, BolC3t18532H, BolC4t22699H, BolC4t22735H, BolC9t55519H, BolC9t59584H

Component GID8 (2):
BolC1t03747H, BolC4t24250H

Component GID9 (2):
BolC8t50654H, BolC4t25299H

MapMan bin: Protein homeostasis > ubiquitin-proteasome system > N-degron pathways > Pro/N-degron pathway > GID ubiquitination complex
Identifier: 19.2.1.3.1
Parent bin: Protein homeostasis > ubiquitin-proteasome system > N-degron pathways > Pro/N-degron pathway
Child terms with annotated genes: Protein homeostasis > ubiquitin-proteasome system > N-degron pathways > Pro/N-degron pathway > GID ubiquitination complex > component RanBPM/GID1 (4); Protein homeostasis > ubiquitin-proteasome system > N-degron pathways > Pro/N-degron pathway > GID ubiquitination complex > ubiquitin ligase component GID2 (3); Protein homeostasis > ubiquitin-proteasome system > N-degron pathways > Pro/N-degron pathway > GID ubiquitination complex > ubiquitin-conjugating component GID3 (3); Protein homeostasis > ubiquitin-proteasome system > N-degron pathways > Pro/N-degron pathway > GID ubiquitination complex > N-recognin component GID4/GID10 (1); Protein homeostasis > ubiquitin-proteasome system > N-degron pathways > Pro/N-degron pathway > GID ubiquitination complex > component GID5 (2); Protein homeostasis > ubiquitin-proteasome system > N-degron pathways > Pro/N-degron pathway > GID ubiquitination complex > deubiquitinase component (GID6/UBP14) (2); Protein homeostasis > ubiquitin-proteasome system > N-degron pathways > Pro/N-degron pathway > GID ubiquitination complex > component GID7 (7); Protein homeostasis > ubiquitin-proteasome system > N-degron pathways > Pro/N-degron pathway > GID ubiquitination complex > component GID8 (2); Protein homeostasis > ubiquitin-proteasome system > N-degron pathways > Pro/N-degron pathway > GID ubiquitination complex > component GID9 (2)
